Glutathione metabolism - Ferrigenium straubiae
KEGG pathway fst00480
Organism: Ferrigenium straubiae (Prokaryotes > Bacteria > Betaproteobacteria > Ferrigenium)
The steps and any description are KEGG's general ones. This genome's genes are matched to them by orthology.
Only part of this genome's gene assignments is listed here.
Class: Metabolism > Metabolism of other amino acids

[Reactions]
- L-Glutamate => gamma-L-Glutamyl-L-cysteine. ATP + L-Glutamate + L-Cysteine <=> ADP + Orthophosphate + gamma-L-Glutamyl-L-cysteine (R00894, EC 6.3.2.2). Catalysed by glutamate---cysteine ligase: gshA (ACRRNM_07600).
